Protein lipoylation via endogenous pathway in Nakamurella flava

Class: Protein modification. Proteins placed by automatic annotation (unreviewed entries).

Sub-pathway: protein N(6)-(lipoyl)lysine from octanoyl-[acyl-carrier-protein]
Step 1 of 2: lipoyl(octanoyl) transferase (EC 2.3.1.181). Genes: lipB (FDO65_05780, A0A4U6QLB9)
  octanoyl-[ACP] + L-lysyl-[protein] = N(6)-octanoyl-L-lysyl-[protein] + holo-[ACP] + H(+) [RHEA:17665]
Step 2 of 2: lipoyl synthase (EC 2.8.1.8). Genes: lipA (FDO65_05790, A0A4U6QKY8)
  [[Fe-S] cluster scaffold protein carrying a second [4Fe-4S](2+) cluster] + N(6)-octanoyl-L-lysyl-[protein] + 2 oxidized [2Fe-2S]-[ferredoxin] + 2 S-adenosyl-L-methionine + 4 H(+) = [[Fe-S] cluster scaffold protein] + N(6)-[(R)-dihydrolipoyl]-L-lysyl-[protein] + 4 Fe(3+) + 2 hydrogen sulfide + 2 5'-deoxyadenosine + 2 L-methionine + 2 reduced [2Fe-2S]-[ferredoxin] [RHEA:16585]
